Organism: Tripterygium wilfordii
Source: MapMan bin assignment (PLAZA 5.0)

Genes assigned to this bin (2):
- TWI31G0289
- TWI79G1066

MapMan bin: Carbohydrate metabolism > sucrose metabolism > regulation of sucrose/starch partitioning > bifunctional 6-phosphofructo-2-kinase and fructose-2,6-bisphosphatase
Identifier: 3.1.5.1
Parent bin: Carbohydrate metabolism > sucrose metabolism > regulation of sucrose/starch partitioning
